A KEGG organism pathway
Organism: Cereibacter sphaeroides KD131 (Prokaryotes > Bacteria > Alphaproteobacteria > Cereibacter)
Genes are placed on KEGG's reference pathway by orthology. The organism may not use every step.

Reactions:
* Chloroacetic acid => Glycolate. Chloroacetic acid + H2O <=> Glycolate + Hydrochloric acid (R05287, EC 3.8.1.3). Catalysed by haloacetate dehalogenase: RSKD131_1973.
* 4-Chlorocatechol => 5-Chloro-2-hydroxymuconic semialdehyde. 4-Chlorocatechol + Oxygen <=> 5-Chloro-2-hydroxymuconic semialdehyde (R05406, EC 1.13.11.2). Catalysed by catechol 2,3-dioxygenase: RSKD131_0533.

The pathway described above: Chlorocyclohexane and chlorobenzene degradation - Cereibacter sphaeroides KD131
KEGG pathway rsk00361
Class: Metabolism > Xenobiotics biodegradation and metabolism
